# mRNA surveillance pathway - Halorussus gelatinilyticus
KEGG pathway haxz03015
Organism: Halorussus gelatinilyticus (Prokaryotes > Archaea > Methanobacteriota > Halorussus)
Projected from a reference pathway through KEGG orthologs, so not all of it need apply to this organism.
Class: Genetic Information Processing > Translation

The mRNA surveillance pathway is a quality control mechanism that detects and degrades abnormal mRNAs. These pathways include nonsense-mediated mRNA decay (NMD), nonstop mRNA decay (NSD), and no-go decay (NGD). NMD is a mechanism that eliminates mRNAs containing premature translation-termination codons (PTCs). In vertebrates, PTCs trigger efficient NMD when located upstream of an exon junction complex (EJC). Upf3, together with Upf1 and Upf2, may signal the presence of the PTC to the 5'end of the transcript, resulting in decapping and rapid exonucleolytic digestion of the mRNA. In the NSD pathway, which targets mRNAs lacking termination codons, the ribosome is believed to translate through the 3' untranslated region and stall at the end of the poly(A) tail. NSD involves an eRF3-like protein, Ski7p, which is hypothesized to bind the empty A site of the ribosome and recruit the exosome to degrade the mRNA from the 3' end. NGD targets mRNAs with stalls in translation elongation for endonucleolytic cleavage in a process involving the Dom34 and Hbs1 proteins.

Genes
- M0R88_01495: peptide chain release factor 1 [K03265]
- prf1 (M0R88_07340): peptide chain release factor aRF-1 [K03265]
- M0R88_00820: mRNA surveillance protein pelota [K06965]
